Transport, Outer Membrane in Streptomyces varsoviensis NRRL ISP 5346
Subsystem of EMBL GEMs Streptomyces varsoviensis NRRL ISP 5346, a genome-scale metabolic model of Streptomyces varsoviensis NRRL ISP 5346. It holds 23 reactions and 2 genes.
The model file names no subsystems; reactions are grouped by the subsystem or pathway that their identifiers have in BiGG, VMH, KEGG or MetaCyc, so a group may be only a fragment of its pathway.

1. 3-methylbutanoic acid transport via diffusion (extracellular to periplasm)
   3-Methylbutanoic acid [extracellular space] <-> 3-Methylbutanoic acid [periplasm]
   Genes: WP_030877926.1

2. 4-hydroxybenzaldehyde transport via diffusion (extracellular to periplasm)
   4-Hydroxybenzaldehyde [extracellular space] <-> 4-Hydroxybenzaldehyde [periplasm]
   Genes: WP_030877926.1

3. N-acetylneuraminate transport via diffusion (extracellular to periplasm)
   N-Acetylneuraminate [extracellular space] <-> N-Acetylneuraminate [periplasm]

4. Adenosine transport via diffusion (extracellular to periplasm)
   Adenosine [extracellular space] <-> Adenosine [periplasm]

5. Arsenate transporter (extracellular to periplasm)
   Arsenate [extracellular space] <-> Arsenate [periplasm]
   Genes: WP_030877926.1

6. Butanol transport via diffusion (extracellular to periplasm)
   Butanol [extracellular space] <-> Butanol [periplasm]
   Genes: WP_030877926.1

7. Benzaldehyde transport via diffusion (Extra-organism to periplasm)
   Benzaldehyde [periplasm] <-> Benzaldehyde [extracellular space]
   Genes: WP_030877926.1

8. Benzoate transport via diffusion (extracellular to periplasm)
   Benzoate [extracellular space] <-> Benzoate [periplasm]
   Genes: WP_030877926.1

9. Catechol transport via diffusion  extracellular to periplasm
   Catechol [extracellular space] <-> Catechol [periplasm]

10. Deoxyadenosine transport via diffusion (extracellular to periplasm)
   Deoxyadenosine [extracellular space] <-> Deoxyadenosine [periplasm]

11. Deoxycytidine transport via diffusion (extracellular to periplasm)
   Deoxycytidine [extracellular space] <-> Deoxycytidine [periplasm]

12. Fatty acid (dodecanoate) transport via facilitated irreversible diffusion (extracellular to periplasm)
   Dodecanoate (n-C12:0) [extracellular space] -> Dodecanoate (n-C12:0) [periplasm]

13. Guanine transport via diffusion (extracellular to periplasm)
   Guanine [extracellular space] <-> Guanine [periplasm]
   Genes: WP_030877926.1

14. 4-hydroxyphenylacetate transport via diffusion (extracellular to periplasm)
   4-Hydroxyphenylacetate [extracellular space] <-> 4-Hydroxyphenylacetate [periplasm]
   Genes: WP_030875269.1

15. Isobutyrate transport via diffusion (extracellular to periplasm)
   Isobutyrate [extracellular space] <-> Isobutyrate [periplasm]
   Genes: WP_030877926.1

16. Inosine transport via diffusion (extracellular to periplasm)
   Inosine [extracellular space] <-> Inosine [periplasm]

17. MaltoseMaltotriose transport via diffusion (extracellular to periplasm) irreversible
   Maltose [extracellular space] -> Maltose [periplasm]

18. Octadecenoate (n-C18:1) transport via facilitated irreversible diffusion (extracellular to periplasm)
   Octadecenoate (n-C18:1) [extracellular space] -> Octadecenoate (n-C18:1) [periplasm]

19. Oxalate:Formate antiporter (extracellular to periplasm)
   Oxalate [extracellular space] <-> Oxalate [periplasm]
   Genes: WP_030877926.1

20. Propanol transport via diffusion (extracellular to periplasm)
   1-Propanol [extracellular space] <-> 1-Propanol [periplasm]
   Genes: WP_030877926.1

21. Toluene  outer membrane porin transport
   Toluene [extracellular space] <-> Toluene [periplasm]
   Genes: WP_030877926.1

22. Tetradecanoate transport via facilitated irreversible diffusion (extracellular to periplasm)
   Tetradecanoate (n-C14:0) [extracellular space] -> Tetradecanoate (n-C14:0) [periplasm]

23. Uridine transport via diffusion (extracellular to periplasm)
   Uridine [extracellular space] <-> Uridine [periplasm]

Genes: WP_030877926.1, WP_030875269.1